Tetrahydrofolate interconversion in Vespula germanica

Class: One-carbon metabolism. Proteins placed by automatic annotation (unreviewed entries).

Member: glycine hydroxymethyltransferase (EC 2.1.2.1). Genes: HZH68_005738 (A0A834NFS6)
  (6R)-5,10-methylene-5,6,7,8-tetrahydrofolate + glycine + H2O = (6S)-5,6,7,8-tetrahydrofolate + L-serine [RHEA:15481]
Member: methenyltetrahydrofolate cyclohydrolase (EC 3.5.4.9); methylenetetrahydrofolate dehydrogenase (NADP(+)) (EC 1.5.1.5); formate--tetrahydrofolate ligase (EC 6.3.4.3). Genes: HZH68_007532 (A0A834K975)
  (6R)-5,10-methenyltetrahydrofolate + H2O = (6R)-10-formyltetrahydrofolate + H(+) [RHEA:23700]
  (6R)-5,10-methylene-5,6,7,8-tetrahydrofolate + NADP(+) = (6R)-5,10-methenyltetrahydrofolate + NADPH [RHEA:22812]
  (6S)-5,6,7,8-tetrahydrofolate + formate + ATP = (6R)-10-formyltetrahydrofolate + ADP + phosphate [RHEA:20221]
Other members. Genes: HZH68_013623 (A0A834JJ90)
